MapMan bin: DNA damage response > base excision repair (BER) > DNA phosphatase (ZDP)
Species: Davidia involucrata
Database: MapMan bin assignment (PLAZA 5.0)
Identifier: 14.5.6
Parent bin: DNA damage response > base excision repair (BER)

Genes assigned to this bin (1):
- Dinv18365
